Fatty acids biosynthesis in Paraurantiacibacter namhicola JCM 16345

Genome GCF_001687545.1 (Alphaproteobacteria); 15 of 15 orthologous groups present.

- AccA, Acetyl-CoA carboxylase alpha subunit (COG0825; EC 6.4.1.2): A6F65_RS09355 (WP_067788098.1, 320 aa)
- AccB, Biotin carboxyl carrier protein (COG0511): A6F65_RS09890 (WP_067788292.1, 164 aa)
- AccC, Biotin carboxylase (COG0439; EC 6.3.4.14): A6F65_RS09895 (WP_067788294.1, 449 aa)
- AccD, Acetyl-CoA carboxylase beta subunit (COG0777; EC 6.4.1.2): A6F65_RS06995 (WP_067787177.1, 283 aa)
- FabD, Malonyl CoA-acyl carrier protein transacylase (COG0331; EC 2.3.1.39): A6F65_RS07280 (WP_067787288.1, 311 aa)
- FabH, 3-oxoacyl-[acyl-carrier-protein] synthase III (COG0332; EC 2.3.1.41;EC 2.3.1.180): A6F65_RS10020 (WP_067788334.1, 321 aa)
- FabG, 3-oxoacyl-[acyl-carrier-protein] reductase (COG1028; EC 1.1.1.100): A6F65_RS00165 (WP_067784406.1, 271 aa), A6F65_RS02750 (WP_067785707.1, 240 aa), A6F65_RS05055 (WP_067786510.1, 257 aa), A6F65_RS05915 (WP_067786796.1, 250 aa), A6F65_RS06740 (WP_237164782.1, 254 aa), A6F65_RS07290 (WP_067787292.1, 250 aa), A6F65_RS07410 (WP_067787339.1, 238 aa), A6F65_RS07460 (WP_067787365.1, 251 aa), A6F65_RS10455 (WP_067788489.1, 258 aa), A6F65_RS10480 (WP_067788499.1, 247 aa), A6F65_RS10500 (WP_067788505.1, 258 aa), A6F65_RS10610 (WP_067788541.1, 264 aa), A6F65_RS10615 (WP_067788543.1, 259 aa), A6F65_RS11420 (WP_067788904.1, 260 aa)
- FabA, 3-hydroxymyristoyl/3-hydroxydecanoyl-[acyl carrier protein] dehydratase (COG0764; EC 4.2.1.59): A6F65_RS09645 (WP_067788205.1, 151 aa)
- FabI, Enoyl-[acyl-carrier-protein] reductase (COG0623; EC 1.3.1.9): A6F65_RS01850 (WP_067785286.1, 267 aa)
- FabB, 3-oxoacyl-[acyl-carrier-protein] synthase (COG0304; EC 2.3.1.41): A6F65_RS09530 (WP_067788161.1, 420 aa)
- PaaJ, Acetyl-CoA acetyltransferase (COG0183; EC 2.3.1.9): A6F65_RS06895 (WP_067787141.1, 377 aa), A6F65_RS08925 (WP_067787941.1, 398 aa)
- FadB, 3-hydroxyacyl-CoA dehydrogenase (COG1250; EC 1.1.1.35): A6F65_RS06890 (WP_067787138.1, 776 aa)
- CaiD, Enoyl-CoA hydratase/carnithine racemase (COG1024; EC 4.2.1.17;EC 4.2.1.149): A6F65_RS00155 (WP_067784399.1, 251 aa), A6F65_RS03530 (WP_067786041.1, 259 aa), A6F65_RS04425 (WP_067786304.1, 352 aa), A6F65_RS05100 (WP_067786524.1, 261 aa), A6F65_RS06890 (WP_067787138.1, 776 aa), A6F65_RS09020 (WP_067787981.1, 315 aa)
- CaiA, Acyl-CoA dehydrogenase (COG1960; EC 1.3.99.-): A6F65_RS00210 (WP_067784430.1, 395 aa), A6F65_RS03200 (WP_067785924.1, 384 aa), A6F65_RS04430 (WP_067786307.1, 382 aa), A6F65_RS05075 (WP_067790094.1, 391 aa), A6F65_RS06885 (WP_067787137.1, 596 aa), A6F65_RS10460 (WP_067788492.1, 425 aa)
- AcpP, Acyl carrier protein (COG0236): A6F65_RS01265 (WP_067784963.1, 80 aa), A6F65_RS09535 (WP_067788163.1, 78 aa)
